Pathway: Lipopolysaccharide biosynthesis - Polaribacter sejongensis
KEGG pathway pun00540
Organism: Polaribacter sejongensis (Prokaryotes > Bacteria > Bacteroidota > Polaribacter)
The steps and any description are KEGG's general ones. This genome's genes are matched to them by orthology.
Class: Metabolism > Glycan biosynthesis and metabolism

## KDO2-lipid A biosynthesis, Raetz pathway, LpxL-LpxM type (module M00060, partly present)
1. UDP-N-acetyl-alpha-D-glucosamine => UDP-3-O-(3-hydroxytetradecanoyl)-N-acetylglucosamine. (3R)-3-Hydroxytetradecanoyl-[acyl-carrier protein] + UDP-N-acetyl-alpha-D-glucosamine <=> Acyl-carrier protein + UDP-3-O-(3-hydroxytetradecanoyl)-N-acetylglucosamine (R04567, EC 2.3.1.129). Catalysed by UDP-N-acetylglucosamine acyltransferase: lpxA (NQP51_01765).
2. UDP-3-O-(3-hydroxytetradecanoyl)-N-acetylglucosamine => UDP-3-O-(3-hydroxytetradecanoyl)-D-glucosamine. UDP-3-O-(3-hydroxytetradecanoyl)-N-acetylglucosamine + H2O <=> UDP-3-O-(3-hydroxytetradecanoyl)-D-glucosamine + Acetate (R04587, EC 3.5.1.108). Catalysed by UDP-3-O-[3-hydroxymyristoyl] N-acetylglucosamine deacetylase / 3-hydroxyacyl-[acyl-carrier-protein] dehydratase: NQP51_01760.
3. UDP-3-O-(3-hydroxytetradecanoyl)-D-glucosamine => UDP-2,3-bis(3-hydroxytetradecanoyl)glucosamine. UDP-3-O-(3-hydroxytetradecanoyl)-D-glucosamine + (3R)-3-Hydroxytetradecanoyl-[acyl-carrier protein] <=> UDP-2,3-bis(3-hydroxytetradecanoyl)glucosamine + Acyl-carrier protein (R04550, EC 2.3.1.191). Catalysed by UDP-3-O-[3-hydroxymyristoyl] glucosamine N-acyltransferase: lpxD (NQP51_17875), lpxD (NQP51_01755), NQP51_01775.
4. UDP-2,3-bis(3-hydroxytetradecanoyl)glucosamine => Lipid X. UDP-2,3-bis(3-hydroxytetradecanoyl)glucosamine + H2O <=> UMP + Lipid X (R04549, EC 3.6.1.54). Catalysed by UDP-2,3-diacylglucosamine hydrolase: NQP51_11150.
5. UDP-2,3-bis(3-hydroxytetradecanoyl)glucosamine + Lipid X => Lipid A disaccharide. UDP-2,3-bis(3-hydroxytetradecanoyl)glucosamine + Lipid X <=> UDP + Lipid A disaccharide (R04606, EC 2.4.1.182). Catalysed by lipid-A-disaccharide synthase: lpxB (NQP51_09545).
6. Lipid A disaccharide => 2,3,2'3'-Tetrakis(3-hydroxytetradecanoyl)-D-glucosaminyl-1,6-beta-D-glucosamine 1,4'-bisphosphate. ATP + Lipid A disaccharide <=> ADP + 2,3,2'3'-Tetrakis(3-hydroxytetradecanoyl)-D-glucosaminyl-1,6-beta-D-glucosamine 1,4'-bisphosphate (R04657, EC 2.7.1.130). Catalysed by tetraacyldisaccharide 4'-kinase: lpxK (NQP51_00150).
7. 2,3,2'3'-Tetrakis(3-hydroxytetradecanoyl)-D-glucosaminyl-1,6-beta-D-glucosamine 1,4'-bisphosphate => 3-Deoxy-D-manno-octulosonyl-lipid IV(A). 2,3,2'3'-Tetrakis(3-hydroxytetradecanoyl)-D-glucosaminyl-1,6-beta-D-glucosamine 1,4'-bisphosphate + CMP-3-deoxy-D-manno-octulosonate <=> 3-Deoxy-D-manno-octulosonyl-lipid IV(A) + CMP (R04658, EC 2.4.99.12). Catalysed by 3-deoxy-D-manno-octulosonic-acid transferase: NQP51_13565.
8. 3-Deoxy-D-manno-octulosonyl-lipid IV(A) => KDO2-lipid IVA. 3-Deoxy-D-manno-octulosonyl-lipid IV(A) + CMP-3-deoxy-D-manno-octulosonate <=> KDO2-lipid IVA + CMP (R05074, EC 2.4.99.13). Catalysed by 3-deoxy-D-manno-octulosonic-acid transferase: NQP51_13565.
9. KDO2-lipid IVA => Lauroyl-KDO2-lipid IV(A). Dodecanoyl-[acyl-carrier protein] + KDO2-lipid IVA <=> Lauroyl-KDO2-lipid IV(A) + Acyl-carrier protein (R05146, EC 2.3.1.241). Catalysed by Kdo2-lipid IVA lauroyltransferase/acyltransferase: NQP51_06280, NQP51_06285.
10. Lauroyl-KDO2-lipid IV(A) => KDO2-lipid A. Reaction R05075. No gene is listed for this step.

## Further reactions
* 4'-Dephosphorylated 1-PEtN-KDO-lipid A => H. pylori KDO-lipid A. 4'-Dephosphorylated 1-PEtN-KDO-lipid A + H2O <=> H. pylori KDO-lipid A + (R)-3-(Tetradecanoyloxy)hexadecanoic acid (R12204, EC 3.1.1.-). Catalysed by lipid A 3-O-deacylase: NQP51_17600.
* KDO2-lipid A => 3'-O-Deacylated KDO2-lipid A. KDO2-lipid A + H2O <=> 3'-O-Deacylated KDO2-lipid A + (R)-3-(Tetradecanoyloxy)tetradecanoic acid (R12196, EC 3.1.1.-). Catalysed by lipid A 3-O-deacylase: NQP51_17600.
* D-Arabinose 5-phosphate => 3-Deoxy-D-manno-octulosonate 8-phosphate. 3-Deoxy-D-manno-octulosonate 8-phosphate + Orthophosphate <=> Phosphoenolpyruvate + D-Arabinose 5-phosphate + H2O (R03254, EC 2.5.1.55). Catalysed by 2-dehydro-3-deoxyphosphooctonate aldolase (KDO 8-P synthase): kdsA (NQP51_16200).
* 3-Deoxy-D-manno-octulosonate 8-phosphate => 3-Deoxy-D-manno-octulosonate. 3-Deoxy-D-manno-octulosonate 8-phosphate + H2O <=> 3-Deoxy-D-manno-octulosonate + Orthophosphate (R03350, EC 3.1.3.45). Catalysed by 3-deoxy-D-manno-octulosonate 8-phosphate phosphatase (KDO 8-P phosphatase): NQP51_05210.
* 3-Deoxy-D-manno-octulosonate => CMP-3-deoxy-D-manno-octulosonate. CTP + 3-Deoxy-D-manno-octulosonate <=> Diphosphate + CMP-3-deoxy-D-manno-octulosonate (R03351, EC 2.7.7.38). Catalysed by 3-deoxy-manno-octulosonate cytidylyltransferase (CMP-KDO synthetase): kdsB (NQP51_05605).
* Octadecanoyl-[acyl-carrier protein] + H. pylori KDO2-lipid IVA <=> Stearoyl-KDO2-lipid IVA + Acyl-carrier protein (R12193, EC 2.3.1.-). Catalysed by Kdo2-lipid IVA lauroyltransferase/acyltransferase: NQP51_06280, NQP51_06285.
* D-Arabinose 5-phosphate <=> D-Ribulose 5-phosphate (R01530, EC 5.3.1.13). Catalysed by arabinose-5-phosphate isomerase: NQP51_04815.
* 3-Deoxy-D-manno-octulosonyl-lipid IV(A) + CMP-3-deoxy-D-manno-octulosonate <=> Di[3-deoxy-D-manno-octulosonyl]-lipid IV(A) + CMP (R06285, EC 2.4.99.13). Catalysed by 3-deoxy-D-manno-octulosonic-acid transferase: NQP51_13565.
